Organism: Asparagus officinalis
Source: MapMan bin assignment (PLAZA 5.0)

Genes assigned to this bin (5):
evm.TU.AsparagusV1_01.277.V1.1, evm.TU.AsparagusV1_05.2643.V1.1, evm.TU.AsparagusV1_07.3288.V1.1, evm.TU.AsparagusV1_07.3619.V1.1, evm.TU.AsparagusV1_08.2920.V1.1

MapMan bin: Protein modification > phosphorylation > CK protein kinase superfamily > protein kinase (MLK)
Identifier: 18.4.4.2
Parent bin: Protein modification > phosphorylation > CK protein kinase superfamily
